L-lysine biosynthesis via DAP pathway in Aquabacterium commune

Class: Amino-acid biosynthesis. Proteins placed by automatic annotation (unreviewed entries).

Sub-pathway: (S)-tetrahydrodipicolinate from L-aspartate
Step 1 of 4: aspartate kinase (EC 2.7.2.4). Genes: EV672_103304 (A0A4R6REU3)
  L-aspartate + ATP = 4-phospho-L-aspartate + ADP [RHEA:23776]
Step 2 of 4: aspartate-semialdehyde dehydrogenase (EC 1.2.1.11). Genes: EV672_101259 (A0A4R6RPI2)
  L-aspartate 4-semialdehyde + phosphate + NADP(+) = 4-phospho-L-aspartate + NADPH + H(+) [RHEA:24284]
Step 3 of 4: 4-hydroxy-tetrahydrodipicolinate synthase (EC 4.3.3.7). Genes: dapA (EV672_10136, A0A4R6RNZ8)
  L-aspartate 4-semialdehyde + pyruvate = (2S,4S)-4-hydroxy-2,3,4,5-tetrahydrodipicolinate + H2O + H(+) [RHEA:34171]
Step 4 of 4: 4-hydroxy-tetrahydrodipicolinate reductase (EC 1.17.1.8). Genes: dapB (EV672_10731, A0A4R6R6M0)
  (S)-2,3,4,5-tetrahydrodipicolinate + NAD(+) + H2O = (2S,4S)-4-hydroxy-2,3,4,5-tetrahydrodipicolinate + NADH + H(+) [RHEA:35323]
  (S)-2,3,4,5-tetrahydrodipicolinate + NADP(+) + H2O = (2S,4S)-4-hydroxy-2,3,4,5-tetrahydrodipicolinate + NADPH + H(+) [RHEA:35331]

Sub-pathway: LL-2,6-diaminopimelate from (S)-tetrahydrodipicolinate (succinylase route)
Step 1 of 3: 2,3,4,5-tetrahydropyridine-2,6-dicarboxylate N-succinyltransferase (EC 2.3.1.117). Genes: dapD (EV672_106248, A0A4R6R8Z1)
  (S)-2,3,4,5-tetrahydrodipicolinate + succinyl-CoA + H2O = (S)-2-succinylamino-6-oxoheptanedioate + CoA [RHEA:17325]
Step 3 of 3: succinyl-diaminopimelate desuccinylase (EC 3.5.1.18). Genes: dapE (EV672_106246, A0A4R6R8E1)
  N-succinyl-(2S,6S)-2,6-diaminopimelate + H2O = (2S,6S)-2,6-diaminopimelate + succinate [RHEA:22608]

Sub-pathway: DL-2,6-diaminopimelate from LL-2,6-diaminopimelate
Step 1 of 1: diaminopimelate epimerase (EC 5.1.1.7). Genes: dapF (EV672_10568, A0A4R6R9X4)
  (2S,6S)-2,6-diaminopimelate = meso-2,6-diaminopimelate [RHEA:15393]

Sub-pathway: L-lysine from DL-2,6-diaminopimelate
Step 1 of 1: diaminopimelate decarboxylase (EC 4.1.1.20). Genes: lysA (EV672_101453, A0A4V3CX00)
  meso-2,6-diaminopimelate + H(+) = L-lysine + CO2 [RHEA:15101]
